L-methionine biosynthesis via de novo pathway in Azospirillum griseum

Class: Amino-acid biosynthesis. Proteins placed by automatic annotation (unreviewed entries).

Sub-pathway: L-homocysteine from O-succinyl-L-homoserine
Step 1 of 1. Genes: metZ (EJ903_08775, A0A3S0HYG6)
  O-succinyl-L-homoserine + hydrogen sulfide = L-homocysteine + succinate [RHEA:27826]

Sub-pathway: L-homoserine from L-aspartate
Step 1 of 3: aspartate kinase (EC 2.7.2.4). Genes: EJ903_12410 (A0A3S0R8N8)
  L-aspartate + ATP = 4-phospho-L-aspartate + ADP [RHEA:23776]
Step 2 of 3: aspartate-semialdehyde dehydrogenase (EC 1.2.1.11). Genes: asd (EJ903_03065, A0A3S0I3S9)
  L-aspartate 4-semialdehyde + phosphate + NADP(+) = 4-phospho-L-aspartate + NADPH + H(+) [RHEA:24284]

Sub-pathway: L-methionine from L-homocysteine (MetH route)
Step 1 of 1: methionine synthase (EC 2.1.1.13). Genes: metH (EJ903_01010, A0A3S0RC77)
  (6S)-5-methyl-5,6,7,8-tetrahydrofolate + L-homocysteine = (6S)-5,6,7,8-tetrahydrofolate + L-methionine [RHEA:11172]

Sub-pathway: O-acetyl-L-homoserine from L-homoserine
Step 1 of 1: homoserine O-acetyltransferase (EC 2.3.1.31). Genes: metXA (EJ903_06435, A0A431VKC4)
  L-homoserine + acetyl-CoA = O-acetyl-L-homoserine + CoA [RHEA:13701]

Not placed at a step:
Other members. Genes: EJ903_04275 (A0A3S0RBU6)
